Type II secretion/Type IV pili in Collinsella aerofaciens C11

Genome GCF_003856815.1 (Actinomycetota); 1 of 27 orthologous groups present.

- PilF, Type IV pilus assembly pilotin PilF, contains TPR repeats (COG3063): CV096_RS04270 (WP_231500813.1, 434 aa)
Not found in this genome: EpsS (COG6003), FimT (COG4970), GspC (COG3031), GspD (COG1450), GspE (COG2804), GspF (COG1459), GspL (COG4972), GspM (COG3166), GspN (COG6001), GspO (COG1989), GspO (COG2165), GspS (COG6002), ComE (COG4796), PulJ (COG4795), PilO (COG3167), FimV (COG3170), PilA (COG4969), PilE (COG4968), PilJ (COG6004), PilT (COG2805), PilV (COG4967), PilW (COG4966), PilX (COG4726), PilY1 (COG3419), PilX2 (COG6006), PilY2 (COG6005)
